spermine biosynthesis

Organism: Phaseolus vulgaris
Source: CommonbeanCyc enzyme list, placed on PMN pathways by enzyme name (computationally predicted pathway/genome database)

Identifier: ARGSPECAT-PWY
Pathway class: Amide, Amidine, Amine, and Polyamine Biosynthesis
Part of: superpathway of polyamine biosynthesis
Linked pathways: spermine -> β-alanine biosynthesis; S-adenosyl-L-methionine -> S-adenosyl-L-methionine biosynthesis; spermidine -> spermidine biosynthesis I
Evidence in the reference record: experimental
References: PMID 3157043, 9573363

Summary (from the reference record of this pathway):
General Information: The polyamines (the most common of which are putrescine, spermidine and spermine) are a group of positively charged organic polycations that are involved in many biological processes, including binding to nucleic acids, stabilizing membranes, and stimulating several enzymes. In plants, polyamines have been involved in senescence and morphogenesis [PMID 11537482]. Their specific molecular functions in vivo are however not yet fully understood. putrescine and spermidine are found in all life forms, and spermine is found mostly in eukaryotes. spermine is formed by the addition of a propylamine moiety to spermidine, catalyzed by an aminopropyltransferase termed spermine synthase. The propylamine group is transferred from S-adenosyl 3-(methylthio)propylamine, which is produced by the action of the pyruvoyl-containing enzyme adenosylmethionine decarboxylase. The other product of the aminopropyltransferase reaction is S-methyl-5'-thioadenosine (MTA), which is recycled back to L-methionine.

Steps:
1. S-adenosyl-L-methionine + H+ => S-adenosyl 3-(methylsulfanyl)propylamine + CO2 (EC 4.1.1.50; SAMDECARB-RXN)
   enzyme: S-adenosylmethionine decarboxylase, encoded by Phvul.008G022100, Phvul.003G044200, Phvul.003G097900, Phvul.006G157800
2. spermidine + S-adenosyl 3-(methylsulfanyl)propylamine => H+ + spermine + S-methyl-5'-thioadenosine (EC 2.5.1.22; SPERMINE-SYNTHASE-RXN)
   enzyme: spermine synthase, encoded by Phvul.009G054800

Genes (5): Phvul.008G022100, Phvul.003G044200, Phvul.003G097900, Phvul.006G157800, Phvul.009G054800
